Tyrosine metabolism in Bacillus pseudofirmus OF4
Subsystem of AGORA2 Bacillus pseudofirmus OF4, a genome-scale metabolic model of Bacillus pseudofirmus OF4, version 2.01. It holds 7 reactions and 15 genes.

1. 3, 4-Dihydroxyphenylethyleneglycol:NAD+ Oxidoreductase (34DHOXPEGOX), EC 1.1.1.1
   3,4-Dihydroxymandelaldehyde + H+ + NADH <-> 3,4-Dihydroxyphenylethyleneglycol + NAD+  (cytosol)
   Genes: g.1270.peg.2589 or g.1270.peg.3660 or g.1270.peg.1384 or g.1270.peg.114
   Rhea 31150; KEGG R04880; MetaNetX MNXR94833

2. 3,4-dihydroxyphenylacetate 2,3-dioxygenase (DHPDO), EC 1.13.11.15
   (3,4-dihydroxyphenyl)acetate + O2 -> 5-Carboxymethyl-2-hydroxymuconate semialdehyde + H+  (cytosol)
   Genes: g.1270.peg.1223 or g.1270.peg.1223
   MetaNetX MNXR56777

3. 4 carboxy 2 hydroxymuconate 6 semialdehyde dehydrogenase (4C2HM6SADH), EC 1.1.1.312
   5-Carboxymethyl-2-hydroxymuconate semialdehyde + H2O + NAD+ -> 5-Carboxymethyl-2-hydroxymuconate + 2 H+ + NADH  (cytosol)
   Genes: g.1270.peg.1716
   MetaNetX MNXR56603

4. prephenate dehydrogenase (PPND), EC 1.3.1.12
   NAD+ + Prephenate -> 3-(4-hydroxyphenyl)pyruvate + CO2 + NADH  (cytosol)
   Genes: 398511.4.3031_15.peg
   MetaNetX MNXR4402

5. Tyrosine Transaminase (TYRTA), EC 2.6.1.1, 2.6.1.5, 2.6.1.57, 2.6.1.9
   2-Oxoglutarate + L-tyrosine <-> 3-(4-hydroxyphenyl)pyruvate + L-glutamate  (cytosol)
   Genes: 398511.4.1499_21.peg or 398511.4.2116_21.peg or 398511.4.3030_17_20.peg or 398511.4.3030_17_20.peg or 398511.4.3061_16_21.peg or 398511.4.3061_16_21.peg or 398511.4.3232_21.peg or 398511.4.3654_16_21.peg or 398511.4.3654_16_21.peg or 398511.4.900_21.peg
   KEGG R00734; MetaNetX MNXR105000

6. PrephenateNADP+ oxidoreductase(decarboxylating) (PPND2), EC 1.3.1.13
   NADP+ + Prephenate -> 3-(4-hydroxyphenyl)pyruvate + CO2 + NADPH  (cytosol)
   Genes: g.1270.peg.2800
   MetaNetX MNXR4403

7. L tyrosine phenol lyase deaminating pyruvate forming (TYRL), EC 4.1.99.19
   H2O + L-tyrosine -> Ammonium + Phenol + Pyruvate  (cytosol)
   MetaNetX MNXR93683